sucrose degradation III (sucrose invertase)

Organism: Cicer arietinum ICC4958
Source: Carietinum_icc4958Cyc enzyme list, placed on PMN pathways by enzyme name (computationally predicted pathway/genome database)

Identifier: PWY-621
Synonyms: sucrose mobilization
Pathway class: Sucrose Degradation
Part of: superpathway of sucrose and starch metabolism I (non-photosynthetic tissue)
Evidence in the reference record: computational

Summary (from the reference record of this pathway):
In plants, sucrose is cleaved by either invertase or sucrose synthase. Invertase activity is found in the cytoplasm, vacuole, and apoplast, whereas sucrose cleavage by sucrose synthase is only found in the cytoplasm. Hexoses derived from sucrose degradation are used to meet the energy and substrate requirements for plant growth or are used in the synthesis of fructans, starch, and cellulose.

Steps:
1. sucrose + H2O => β-D-fructofuranose + D-glucopyranose (EC 3.2.1.26, 3.2.1.48; 3.2.1.48-RXN)
   no enzyme is linked to this step in the database
2. D-glucopyranose + ATP => D-glucopyranose 6-phosphate + ADP + H+ (EC 2.7.1.1, 2.7.1.2; GLUCOKIN-RXN)
   enzyme: hexokinase, encoded by Ca_19183, Ca_13334, Ca_24176, Ca_26944, Ca_15645, Ca_08444, Ca_21792, Ca_23096
   enzyme: glucokinase, encoded by Ca_18330
3. α-D-glucose 6-phosphate <=> β-D-fructofuranose 6-phosphate (EC 5.3.1.9; PGLUCISOM-RXN)
   enzyme: glucose-6-phosphate isomerase, encoded by Ca_04028, Ca_04882
4. β-D-fructofuranose + ATP => H+ + β-D-fructofuranose 6-phosphate + ADP (EC 2.7.1.4; FRUCTOKINASE-RXN)
   enzyme: fructokinase, encoded by Ca_23223, Ca_13334, Ca_00033, Ca_00321, Ca_09004, Ca_09411, Ca_03687, Ca_03871, Ca_10412, Ca_18330, Ca_18504, Ca_18702
   follows step 1

Genes (21): Ca_19183, Ca_13334, Ca_24176, Ca_26944, Ca_15645, Ca_08444, Ca_21792, Ca_18330, Ca_23096, Ca_04028, Ca_04882, Ca_23223, Ca_00033, Ca_00321, Ca_09004, Ca_09411, Ca_03687, Ca_03871, Ca_10412, Ca_18504, Ca_18702
